Pathway: Glycine, serine and threonine metabolism - Pigmentibacter ruber GTC16762
KEGG pathway prur00260
Organism: Pigmentibacter ruber GTC16762
Projected from a reference pathway through KEGG orthologs, so not all of it need apply to this organism.
Only part of this genome's gene assignments is listed here.
Class: Metabolism > Amino acid metabolism

[Glycine cleavage system (module M00621, partly present)]
1. Glycine + Lipoylprotein => [Protein]-S8-aminomethyldihydrolipoyllysine + CO2. Reaction R03425.
2. [Protein]-S8-aminomethyldihydrolipoyllysine + Tetrahydrofolate <=> Dihydrolipoylprotein + 5,10-Methylenetetrahydrofolate + Ammonia (R04125, EC 2.1.2.10). Catalysed by glycine cleavage system T protein (aminomethyltransferase): gcvT (GTC16762_03470).
3. Dihydrolipoylprotein => Lipoylprotein. Dihydrolipoylprotein + NAD+ <=> Lipoylprotein + NADH + H+ (R03815, EC 1.8.1.4). Catalysed by dihydrolipoyl dehydrogenase: lpdA (GTC16762_20930).
4. From the substrate of step 2: Glycine + Tetrahydrofolate => Ammonia + 5,10-Methylenetetrahydrofolate. Glycine + Tetrahydrofolate + NAD+ <=> 5,10-Methylenetetrahydrofolate + Ammonia + CO2 + NADH + H+ (R01221, EC 1.4.1.27). Catalysed by dihydrolipoyl dehydrogenase: lpdA; glycine cleavage system T protein (aminomethyltransferase): gcvT.

[Further reactions]
L-Serine => Pyruvate. L-Serine <=> Pyruvate + Ammonia (R00220, EC 4.3.1.19). Catalysed by threonine dehydratase: ilvA (GTC16762_20640).
L-Threonine => 2-Oxobutanoate. L-Threonine <=> 2-Oxobutanoate + Ammonia (R00996, EC 4.3.1.19). Catalysed by threonine dehydratase: ilvA.
